A KEGG organism pathway
Organism: Alicyclobacillus curvatus (Prokaryotes > Bacteria > Bacilli > Alicyclobacillus)
Projected from a reference pathway through KEGG orthologs, so not all of it need apply to this organism.

Reaction sequence 1 (genes listed for only part of it):
Step 1: Acetyl-CoA <=> Acetoacetyl-CoA. 2 Acetyl-CoA <=> CoA + Acetoacetyl-CoA (R00238, EC 2.3.1.9). Catalysed by acetyl-CoA C-acetyltransferase: JZ785_19530, JZ785_19715.
Step 2: Acetoacetyl-CoA + Acetyl-CoA => (S)-3-Hydroxy-3-methylglutaryl-CoA. Reaction R01978. No gene is listed for this step.
Step 3: (S)-3-Hydroxy-3-methylglutaryl-CoA => Acetoacetate + Acetyl-CoA. (S)-3-Hydroxy-3-methylglutaryl-CoA <=> Acetyl-CoA + Acetoacetate (R01360, EC 4.1.3.4). Catalysed by hydroxymethylglutaryl-CoA lyase: JZ785_08840.
Step 4: Acetoacetate <=> (R)-3-Hydroxybutanoate. (R)-3-Hydroxybutanoate + NAD+ <=> Acetoacetate + NADH + H+ (R01361, EC 1.1.1.30). Catalysed by 3-hydroxybutyrate dehydrogenase: JZ785_17385.
Step 5: From the product of step 3: Acetoacetate => Acetone. Reaction R01366. No gene is listed for this step.

Reaction sequence 2 (genes listed for only part of it):
Step 1: L-Glutamate => 4-Aminobutanoate. L-Glutamate <=> 4-Aminobutanoate + CO2 (R00261, EC 4.1.1.15). Catalysed by glutamate decarboxylase: JZ785_09440.
Step 2: 4-Aminobutanoate <=> Succinate semialdehyde. 4-Aminobutanoate + 2-Oxoglutarate <=> Succinate semialdehyde + L-Glutamate (R01648, EC 2.6.1.19). Catalysed by 4-aminobutyrate aminotransferase / (S)-3-amino-2-methylpropionate transaminase / 5-aminovalerate transaminase: JZ785_20510.
Step 3: Succinate semialdehyde => Succinate. Reaction R00713 or R00714. No gene is listed for this step.

Further reactions:
  Succinate <=> Fumarate. Quinone + Succinate <=> Hydroquinone + Fumarate (R02164, EC 1.3.5.1). Catalysed by succinate dehydrogenase flavoprotein subunit: JZ785_12675, JZ785_13350; succinate dehydrogenase flavoprotein subunit: sdhA (JZ785_05150); succinate dehydrogenase iron-sulfur subunit: sdhB (JZ785_05155); succinate dehydrogenase cytochrome b subunit: JZ785_05145; succinate dehydrogenase iron-sulfur subunit: JZ785_12670, JZ785_13345; succinate dehydrogenase subunit C: JZ785_12680, JZ785_13355.
  (R)-Malate <=> Pyruvate. (R)-Malate + NAD+ <=> Pyruvate + CO2 + NADH + H+ (R00215, EC 1.1.1.83). Catalysed by tartrate dehydrogenase/decarboxylase / D-malate dehydrogenase: JZ785_06660, JZ785_22380.
  Pyruvate => (S)-2-Acetolactate. (S)-2-Acetolactate + CO2 <=> 2 Pyruvate (R00226, EC 2.2.1.6). Catalysed by acetolactate synthase I/II/III large subunit: JZ785_09200, ilvB (JZ785_14225), JZ785_20515; acetolactate synthase I/III small subunit: ilvN (JZ785_14220).
  Pyruvate => Acetyl-CoA. 2 Reduced ferredoxin + Acetyl-CoA + CO2 + 2 H+ <=> 2 Oxidized ferredoxin + Pyruvate + CoA (R01196, EC 1.2.7.1, 1.2.7.11). Catalysed by pyruvate ferredoxin oxidoreductase alpha subunit: JZ785_09220; pyruvate ferredoxin oxidoreductase gamma subunit: JZ785_09225; 2-oxoglutarate/2-oxoacid ferredoxin oxidoreductase subunit alpha: JZ785_10690, JZ785_14690, JZ785_17745; 2-oxoglutarate/2-oxoacid ferredoxin oxidoreductase subunit beta: JZ785_10695, JZ785_14685, JZ785_17740.
  Butanoyl-CoA => Crotonoyl-CoA. Butanoyl-CoA + FAD <=> FADH2 + Crotonoyl-CoA (R01175, EC 1.3.8.1). Catalysed by butyryl-CoA dehydrogenase: JZ785_19555.
  Crotonoyl-CoA => Butanoyl-CoA. Butanoyl-CoA + NAD+ <=> Crotonoyl-CoA + NADH + H+ (R01171, EC 1.3.1.44). Catalysed by enoyl-[acyl-carrier protein] reductase / trans-2-enoyl-CoA reductase (NAD+): JZ785_12625.
  Crotonoyl-CoA <=> (S)-3-Hydroxybutanoyl-CoA. (S)-3-Hydroxybutanoyl-CoA <=> Crotonoyl-CoA + H2O (R03026, EC 4.2.1.150, 4.2.1.17). Catalysed by enoyl-CoA hydratase: JZ785_17970; short-chain-enoyl-CoA hydratase: JZ785_08835, JZ785_19545.
  (S)-3-Hydroxybutanoyl-CoA <=> Acetoacetyl-CoA. (S)-3-Hydroxybutanoyl-CoA + NAD+ <=> Acetoacetyl-CoA + NADH + H+ (R01975, EC 1.1.1.35). Catalysed by 3-hydroxyacyl-CoA dehydrogenase: JZ785_11245.
  (S)-3-Hydroxybutanoyl-CoA <=> Acetoacetyl-CoA. (S)-3-Hydroxybutanoyl-CoA + NADP+ <=> Acetoacetyl-CoA + NADPH + H+ (R01976, EC 1.1.1.157). Catalysed by 3-hydroxybutyryl-CoA dehydrogenase: JZ785_19540, JZ785_24650.
  Succinyl-CoA <=> Succinate. Succinyl-CoA + Acetate <=> Acetyl-CoA + Succinate (R10343, EC 2.8.3.18). Catalysed by succinyl-CoA:acetate CoA-transferase: JZ785_14680, JZ785_15950.

Other genes on the map:
  JZ785_04905: CoA transferase subunit
  JZ785_04900: CoA transferase subunit

Name of this pathway: Butanoate metabolism - Alicyclobacillus curvatus
KEGG pathway acur00650
Class: Metabolism > Carbohydrate metabolism
